EMBL GEMs Dokdonia donghaensis DSW 1: Anaplerotic Reactions
Organism: Dokdonia donghaensis DSW 1
7 reactions and 8 genes.
The model file names no subsystems; reactions are grouped by the subsystem or pathway that their identifiers have in BiGG, VMH, KEGG or MetaCyc, so a group may be only a fragment of its pathway.

reaction | equation | compartment | EC | gene rule | PMID
ICL: Isocitrate lyase | Isocitrate → Glyoxylate + Succinate | cytosol | 4.1.3.1 | WP_035325298.1 | -
MALS: Malate synthase | Acetyl-CoA + Glyoxylate + H2O → CoA + H+ + L-Malate | cytosol | 2.3.3.9 | WP_035325299.1 | -
ME2: Malic enzyme (NADP) | L-Malate + NADP+ → CO2 + NADPH + Pyruvate | cytosol | 1.1.1.40 | WP_035327188.1 | -
PPA: Inorganic diphosphatase | H2O + Diphosphate → H+ + 2 Phosphate | cytosol | 3.6.1.1 | WP_021778039.1 or WP_035324673.1 or WP_035325483.1 | -
PPA2: Inorganic triphosphatase | H2O + Inorganic triphosphate → H+ + Phosphate + Diphosphate | cytosol | 3.6.1.25 | WP_035324673.1 or WP_035325483.1 | -
PPC: Phosphoenolpyruvate carboxylase | CO2 + H2O + Phosphoenolpyruvate → H+ + Oxaloacetate + Phosphate | cytosol | 4.1.1.31 | WP_035324719.1 | -
PPCK: Phosphoenolpyruvate carboxykinase | ATP + Oxaloacetate → ADP + CO2 + Phosphoenolpyruvate | cytosol | 4.1.1.49 | WP_035326704.1 | -